One subsystem of EMBL GEMs Croceicoccus pelagius Ery9, a genome-scale metabolic model of Croceicoccus pelagius Ery9: 4 reactions and 5 genes.
The model file names no subsystems; reactions are grouped by the subsystem or pathway that their identifiers have in BiGG, VMH, KEGG or MetaCyc, so a group may be only a fragment of its pathway.

- ATP + L-Glutamate + Ammonium => ADP + L-Glutamine + H+ + Phosphate in the cytosol. Glutamine synthetase (EC 6.3.1.2), encoded by WP_066766935.1.
- 2-Oxoglutarate + L-Glutamine + H+ + Nicotinamide adenine dinucleotide phosphate - reduced => 2 L-Glutamate + Nicotinamide adenine dinucleotide phosphate in the cytosol. Glutamate synthase (NADPH) (EC 1.4.1.13), encoded by WP_066764746.1 and WP_066765055.1.
- L-Glutamate + H2O + Nicotinamide adenine dinucleotide => 2-Oxoglutarate + H+ + Nicotinamide adenine dinucleotide - reduced + Ammonium in the cytosol. Glutamate dehydrogenase  NAD (EC 1.4.1.4), encoded by WP_066766120.1 or WP_082924479.1.
- L-Glutamate + H2O + Nicotinamide adenine dinucleotide phosphate <=> 2-Oxoglutarate + H+ + Nicotinamide adenine dinucleotide phosphate - reduced + Ammonium in the cytosol. Glutamate dehydrogenase (NADP) (EC 1.4.1.4), encoded by WP_066766120.1.

Genes: WP_066766935.1, WP_066766120.1, WP_082924479.1, WP_066764746.1, WP_066765055.1

Subsystem: Glutamate metabolism